MapMan bin: Vesicle trafficking > post-Golgi trafficking > coat protein recruiting > ARF-GTPase activation
Species: Setaria viridis
Database: MapMan bin assignment (PLAZA 5.0)
Identifier: 22.3.2.3
Parent bin: Vesicle trafficking > post-Golgi trafficking > coat protein recruiting
Child terms with annotated genes: Vesicle trafficking > post-Golgi trafficking > coat protein recruiting > ARF-GTPase activation > class I ARF-GAP protein (3); Vesicle trafficking > post-Golgi trafficking > coat protein recruiting > ARF-GTPase activation > class II ARF-GAP protein (4); Vesicle trafficking > post-Golgi trafficking > coat protein recruiting > ARF-GTPase activation > class III ARF-GAP protein (5); Vesicle trafficking > post-Golgi trafficking > coat protein recruiting > ARF-GTPase activation > class IV ARF-GAP protein (2)

Vesicle trafficking > post-Golgi trafficking > coat protein recruiting > ARF-GTPase activation > class I ARF-GAP protein (3):
- LOC117863328 (ADP-ribosylation factor GTPase-activating protein AGD2)
- LOC117861018 (ADP-ribosylation factor GTPase-activating protein AGD3)
- LOC117844764 (ADP-ribosylation factor GTPase-activating protein AGD3)

Vesicle trafficking > post-Golgi trafficking > coat protein recruiting > ARF-GTPase activation > class II ARF-GAP protein (4):
LOC117836182, LOC117838406, LOC117840446, LOC117846623

Vesicle trafficking > post-Golgi trafficking > coat protein recruiting > ARF-GTPase activation > class III ARF-GAP protein (5):
LOC117854888, LOC117857977, LOC117847162, LOC117838724, LOC117852178

Vesicle trafficking > post-Golgi trafficking > coat protein recruiting > ARF-GTPase activation > class IV ARF-GAP protein (2):
- Sevir.5G362100
- LOC117839855 (probable ADP-ribosylation factor GTPase-activating protein AGD14)
